matairesinol biosynthesis

Organism: Brassica rapa FPsc
Source: Brapa_fpscCyc enzyme list, placed on PMN pathways by enzyme name (computationally predicted pathway/genome database)

Identifier: PWY-5466
Pathway class: Lignan Biosynthesis
Linked pathways: (+)-pinoresinol -> sesamin biosynthesis; coniferyl alcohol -> phenylpropanoid biosynthesis
Evidence in the reference record: computational

Summary (from the reference record of this pathway):
General background: Lignans are a group of dimeric and/or oligomeric plant natural compounds of phenylpropanoid origin. They represent a structurally highly diverse compound class that is characterized by a 8,8'-linkage found in the C6-C3 dimers of coniferyl alcohol or other cinnamoyl alcohols although other interunit linkages (e.g. 8-5', 8-O-4) may also occur. Lignans and lignins are biosynthesized in two major branches which descend from the phenylpropanoid pathway. During the conquest of land this pathway has been substantially advanced with consequences for derivative biosyntheses such as for lignins/lignans, hydrolyzable and condensed tannins and flavonoids. Lignans are widespread among the plant kingdom but have not been found in aquatic plants such as algae indicating their crucial contribution to adaptation and fitness of terrestrial plants [PMID 11423139]. The structural biopolymers lignins and lignans accomplish different tasks in plants, lignins are involved in structural support and lignans have been attributed to protection and defense as their primary physiological functions. Taken together lignins and lignans count for about 30% of carbon in vascular plants. Beside their recognized functions as defense compounds in plants some lignans have attracted the attention of scientists because of their application in medicine and human health. Lignans possess most effective health protective and curative properties and have been employed as antioxidants [PMID 14995053], anti-carcinogenic agents [PMID 10800470] [PMID 16311631] and phytoestrogens [PMID 15377220]. Lignans can be subdivided into several structural subfamilies. The matairesinol pathway is an excellent example for a pathway that not only contains several types of lignans but also gives rise to other lignan subfamilies. (+)-pinoresinol (a furofuran) is sequentially converted to (+)-lariciresinol (a benzylaryltetrahydrofuran), (-)-secoisolariciresinol (a dibenzylbutane) and (-)-matairesinol (a dibenzylbutyrolactone) which is an intermediate in the biosynthetic route towards podophyllotoxin (an aryltetrahydronaphthalene) (compare 6-methoxypodophyllotoxin biosynthesis). About the pathway: Most lignans are optically active which results from the stereo-specific linkage that builds the various dimers. The unique protein that mediates the regio- and stereospecificity of bimolecular phenoxy radical coupling to generate oligomeric lignans and polymeric lignins has been identified and characterized [PMID 8994027]. It could be demonstrated that this protein forms a multigene family in plants [PMID 12359517] which are not limited to the formation of lignans but has been found to be involved in other biosyntheses of various phenolics employing corresponding radicals. The protein named 'dirigent protein' (DP) does not express any catalytic activity and serves only to bind and orientate the coniferyl alcohol-derived free radicals [PMID 10859176] [PMID 16023845]. The first step of the biosynthesis therefore includes two proteins, one enzyme which may be a unspecific oxidase and/or laccase and the dirigent protein mediating the radical-radical coupling with two coniferyl alcohol radical substrates [PMID 12135368] [PMID 14992596]. Two distinct enzyme classes of (+)-pinoresinol/(+)-lariciresinol reductase (PLR) have been identified that catalyze the second step in the matairesinol biosynthesis. Those enzymes are bifunctional and catalyze the enantioselective reduction of (+)-pinoresinol and (+)-lariciresinol towards (-)-secoisolaricinol as discovered in Forsythia [PMID 8910615] - left branch of the pathway- or engenders the formation of the opposite enantiomer (+)-secoisolariciresinol from (-)-pinoresinol and (-)-lariciresinol intermediates as demonstrated in western red cedar [PMID 9872995] - right branch of the pathway. Those enantiospecific enzymes have also been found in different species of the same genus [PMID 15949826]. Another bifunctional enzyme, i.e. (-)-secoisolariciresinol dehydrogenase (SDH) affords the formation of (-)-matairesinol [PMID 2037574] via the stable intermediate (-)-lactol [PMID 11278426]. The reaction mechanism was investigated in detail by means of the crystallized protein and it was shown that a catalytic triad with a strictly conserved tyrosine residue [PMID 15653677] was essential for catalytic activity [PMID 16493463].

Reactions in order:
1. 2 coniferyl alcohol + hydrogen peroxide => 2 coniferyl alcohol radical + 2 H2O (EC 1.11.1.7; RXN-17352)
   no enzyme is linked to this step in the database
2. 4 coniferyl alcohol + dioxygen => 4 coniferyl alcohol radical + 2 H2O (EC 1.10.3.2; RXN-17351)
   no enzyme is linked to this step in the database
3. 2 coniferyl alcohol radical => (+)-pinoresinol (EC 1.10.3.-; RXN-8677)
   no enzyme is linked to this step in the database
   follows step 1
4. H+ + (+)-pinoresinol + NADPH => (+)-lariciresinol + NADP+ (EC 1.23.1.1; RXN-8678)
   enzyme: (+)-pinoresinol reductase, encoded by Brara.I02648, Brara.E01741
5. (+)-lariciresinol + NADPH + H+ => (-)-secoisolariciresinol + NADP+ (EC 1.23.1.2; RXN-8679)
   no enzyme is linked to this step in the database
6. (-)-secoisolariciresinol + NAD+ => H+ + (3R,4R)-3,4-bis(4-hydroxy-3-methoxybenzyl)tetrahydro-2-furanol + NADH (EC 1.1.1; RXN-8680)
   no enzyme is linked to this step in the database
7. (3R,4R)-3,4-bis(4-hydroxy-3-methoxybenzyl)tetrahydro-2-furanol + NAD+ => H+ + (-)-matairesinol + NADH (EC 1.1.1.-; RXN-8681)
   no enzyme is linked to this step in the database
8. 2 coniferyl alcohol radical => (-)-pinoresinol (RXN-17353)
   no enzyme is linked to this step in the database
   follows step 2, 1
9. (-)-pinoresinol + NADPH + H+ => (-)-lariciresinol + NADP+ (EC 1.23.1.3; RXN-8683)
   enzyme: (+)-pinoresinol reductase, encoded by Brara.I02648, Brara.E01741
10. (-)-lariciresinol + NADPH + H+ => (+)-secoisolariciresinol + NADP+ (EC 1.23.1.4; RXN-8684)
   no enzyme is linked to this step in the database

Genes (2): Brara.I02648, Brara.E01741
